Pathway: ABC transporters - Rickettsia africae
KEGG pathway raf02010
Organism: Rickettsia africae (Prokaryotes > Bacteria > Alphaproteobacteria > Rickettsia)
The steps and any description are KEGG's general ones. This genome's genes are matched to them by orthology.
Class: Environmental Information Processing > Membrane transport

Interactions and regulation (reference wiring, genes placed by orthology)
* Lipopolysaccharide is linked to the complex of rfbE + rfbA (relation type not given).
* Lipoprotein is linked to the complex of lolD + RAF_ORF0981 [lolC_E_F] (relation type not given).
* Lipopolysaccharide is linked to the complex of abcT2 + RAF_ORF1090 [lptG] + RAF_ORF1232 [lptF] (relation type not given).
* Heme is linked to the complex of ccmA + ccmB + ccmC (relation type not given).
* Phospholipid is linked to the complex of mkl + RAF_ORF0119 [mlaE] + RAF_ORF0115 [mlaC] + RAF_ORF1014 [mlaD] (relation type not given).
* Zinc cation is linked to the complex of znuC + znuB + znuA (relation type not given).
* Biotin is linked to bioY2 (relation type not given).
* Biotin is linked to bioY2 (relation type not given).

Genes
* RAF_ORF0115: ABC-type transporter related to toluene tolerance [K07323]
* RAF_ORF1014: ABC transporter substrate binding protein [K02067]
* RAF_ORF0119: ABC transporter permease protein [K02066]
* mkl (RAF_ORF0120): Ribonucleotide ABC transporter ATP-binding protein [K02065]
* znuA (RAF_ORF0014): Zinc/manganese ABC transporter substrate binding protein [K09815]
* znuB (RAF_ORF0867): Zinc/manganese ABC transporter permease protein [K09816]
* znuC (RAF_ORF1182): Zinc ABC transporter ATP-binding protein [K09817; EC 7.2.2.20]
* bioY2 (RAF_ORF0625): BioY family protein [K03523]
* rfbA (RAF_ORF0004): O-antigen export system permease protein RfbA [K09690]
* rfbE (RAF_ORF0003): O-antigen export system ATP-binding protein RfbE [K09691; EC 7.5.2.14]
* RAF_ORF0981: Lipoprotein releasing system, transmembrane protein, LolC/E family protein [K09808]
* lolD (RAF_ORF0982): Lipoprotein releasing system ATP-binding protein LolD [K09810; EC 7.6.2.-]
* ccmC (RAF_ORF1177): Heme exporter protein C [K02195]
* ccmB (RAF_ORF0330): Heme exporter protein B [K02194]
* ccmA (RAF_ORF1119): Heme exporter protein A [K02193; EC 7.6.2.5]
* RAF_ORF1232: Putative permease [K07091]
* RAF_ORF1090: Putative permease [K11720]
* abcT2 (RAF_ORF0604): ABC transporter ATP-binding protein [K06861; EC 7.5.2.5]
* msbA1 (RAF_ORF0496): Multidrug resistance protein [K11085; EC 7.5.2.6]
* aprD (RAF_ORF0398): Alkaline protease secretion ATP-binding protein AprD [K12536]
